One subsystem of KBase model GCF_000015305.1, a genome-scale metabolic model of Mycolicibacterium vanbaalenii PYR-1: 3 reactions and 1 gene.
The model file names no subsystems; reactions are grouped by the subsystem or pathway that their identifiers have in BiGG, VMH, KEGG or MetaCyc, so a group may be only a fragment of its pathway.

1. Geranylgeranyl-diphosphate:geranylgeranyl-diphosphate geranylgeranyltransferase, EC 2.5.1.32, 2.5.1.99
   2 Geranylgeranyl diphosphate => PPi + H+ + Prephytoene diphosphate  (cytosol)
   Genes: MVAN_RS07950

2. prephytoene diphosphate:geranylgeranyl-diphosphate geranylgeranyltransferase, EC 2.5.1.32
   Prephytoene diphosphate => PPi + H+ + 15-cis-Phytoene  (cytosol)
   Genes: MVAN_RS07950

3. prephytoene diphosphate:geranylgeranyl-diphosphate geranylgeranyltransferase, EC 2.5.1.32
   Prephytoene diphosphate => PPi + H+ + Phytoene  (cytosol)
   Genes: MVAN_RS07950

Subsystem: Carotenoid biosynthesis